DTTP biosynthesis in Trichinella britovi

Class: Pyrimidine metabolism. Proteins placed by automatic annotation (unreviewed entries).

Other members. Genes: TYMS (T03_14265, A0A0V1CM17)
